Pathway: Chloroalkane and chloroalkene degradation - Clostridium saccharobutylicum
KEGG pathway csb00625
Organism: Clostridium saccharobutylicum (Prokaryotes > Bacteria > Clostridia > Clostridium)
Derived from the reference map by orthology, which does not show that the pathway is active here.
Class: Metabolism > Xenobiotics biodegradation and metabolism

Reactions
* Chloroacetaldehyde => Chloroacetic acid. Chloroacetaldehyde + NAD+ + H2O <=> Chloroacetic acid + NADH + H+ (R05286, EC 1.2.1.3). Catalysed by aldehyde dehydrogenase (NAD+): ywdH (CLSA_c15210).
* Chloroacetic acid => Glycolate. Chloroacetic acid + H2O <=> Glycolate + Hydrochloric acid (R05287, EC 3.8.1.2). Catalysed by 2-haloacid dehalogenase: yjjG (CLSA_c33800), CLSA_c34270.
* trans-3-Chloro-2-propene-1-ol => trans-3-Chloroallyl aldehyde. trans-3-Chloro-2-propene-1-ol + NAD+ <=> trans-3-Chloroallyl aldehyde + NADH + H+ (R05233, EC 1.1.1.1). Catalysed by S-(hydroxymethyl)glutathione dehydrogenase / alcohol dehydrogenase: adhB (CLSA_c28950); acetaldehyde dehydrogenase / alcohol dehydrogenase: adhE (CLSA_c03350).
* trans-3-Chloroallyl aldehyde => trans-3-Chloroacrylic acid. trans-3-Chloroallyl aldehyde + H2O <=> trans-3-Chloroacrylic acid + 2 H+ (R05237, EC 1.2.1.3). Catalysed by aldehyde dehydrogenase (NAD+): ywdH.
* cis-3-Chloro-2-propene-1-ol => cis-3-Chloroallyl aldehyde. cis-3-Chloro-2-propene-1-ol + NAD+ <=> cis-3-Chloroallyl aldehyde + NADH + H+ (R05234, EC 1.1.1.1). Catalysed by S-(hydroxymethyl)glutathione dehydrogenase / alcohol dehydrogenase: adhB; acetaldehyde dehydrogenase / alcohol dehydrogenase: adhE.
* cis-3-Chloroallyl aldehyde => cis-3-Chloroacrylic acid. cis-3-Chloroallyl aldehyde + H2O <=> cis-3-Chloroacrylic acid + 2 H+ (R05238, EC 1.2.1.3). Catalysed by aldehyde dehydrogenase (NAD+): ywdH.
